Protein lipoylation via exogenous pathway in Novibacillus thermophilus

Class: Protein modification. Proteins placed by automatic annotation (unreviewed entries).

Sub-pathway: protein N(6)-(lipoyl)lysine from lipoate
Step 1 of 2: lipoate--protein ligase (EC 6.3.1.20). Genes: B0W44_06895 (A0A1U9K690)
  L-lysyl-[lipoyl-carrier protein] + (R)-lipoate + ATP = N(6)-[(R)-lipoyl]-L-lysyl-[lipoyl-carrier protein] + AMP + diphosphate + H(+) [RHEA:49288]
